Heme O biosynthesis in Marinoscillum furvescens DSM 4134

Class: Porphyrin-containing compound metabolism. Proteins placed by automatic annotation (unreviewed entries).

Sub-pathway: heme O from protoheme
Step 1 of 1: heme o synthase (EC 2.5.1.141). Genes: ctaB (C7460_115126, A0A3D9L2C1)
  heme b + (2E,6E)-farnesyl diphosphate + H2O = Fe(II)-heme o + diphosphate [RHEA:28070]
